Organism: Boechera stricta
Source: PlantRegMap
Method: promoter scan with the factor's binding motif, no further support

Genes with the motif in their promoter (493):
Bostr.15774s0197, Bostr.5325s0108, Bostr.19412s0006, Bostr.20129s0362, Bostr.23794s0206, Bostr.25993s0252, Bostr.11793s0043, Bostr.24513s0078, Bostr.7867s0069, Bostr.0568s0104, Bostr.3288s0060, Bostr.26527s0413, Bostr.24513s0081, Bostr.0142s0003, Bostr.14419s0047, Bostr.22252s0349, Bostr.9600s0047, Bostr.3148s0046, Bostr.7867s0973, Bostr.26833s0633, Bostr.15774s0326, Bostr.25993s0008, Bostr.26959s0066, Bostr.20505s0096, Bostr.28243s0035,
Bostr.2983s0013, Bostr.21132s0015, Bostr.19424s0074, Bostr.19424s0941, Bostr.26959s0042, Bostr.13671s0392, Bostr.23794s0371, Bostr.3877s0003, Bostr.25993s0330, Bostr.25219s0572, Bostr.14419s0024, Bostr.18473s0334, Bostr.2570s0025, Bostr.7867s0845, Bostr.24399s0070, Bostr.19427s0028, Bostr.10040s0132, Bostr.18351s0065, Bostr.6251s0167, Bostr.26326s0178, Bostr.16958s0001, Bostr.20055s0004, Bostr.27991s0083, Bostr.15774s0311, Bostr.26833s0897,
Bostr.7867s1339, Bostr.5325s0120, Bostr.14419s0070, Bostr.7867s1048, Bostr.30275s0491, Bostr.7867s0369, Bostr.25494s0016, Bostr.12302s0045, Bostr.24513s0115, Bostr.25219s0005, Bostr.7867s0974, Bostr.30275s0011, Bostr.0568s0138, Bostr.0568s0519, Bostr.7200s0170, Bostr.23327s0001, Bostr.26833s0693, Bostr.13083s0067, Bostr.25993s0570, Bostr.11903s0004, Bostr.12659s0223, Bostr.0597s0191, Bostr.26833s0569, Bostr.26527s0242, Bostr.12659s0304,
Bostr.25219s0037, Bostr.3288s0161, Bostr.0568s0322, Bostr.11793s0110, Bostr.21515s0001, Bostr.10040s0044, Bostr.19416s0004, Bostr.3148s0216, Bostr.27991s0171, Bostr.26959s0413, Bostr.0568s0020, Bostr.1040s0027, Bostr.30275s0116, Bostr.7867s0249, Bostr.10040s0269, Bostr.7128s0694, Bostr.0568s0047, Bostr.7867s1391, Bostr.25219s0393, Bostr.20505s0084, Bostr.15654s0023, Bostr.1460s0152, Bostr.9017s0008, Bostr.13671s0206, Bostr.28625s0032,
Bostr.17775s0011, Bostr.0556s0219, Bostr.0556s0239, Bostr.13129s0093, Bostr.7867s0222, Bostr.29827s0147, Bostr.26959s0364, Bostr.26833s0399, Bostr.29223s0025, Bostr.7200s0072, Bostr.7867s1250, Bostr.12302s0126, Bostr.28625s0124, Bostr.13671s0230, Bostr.7128s0390, Bostr.3288s0156, Bostr.19424s0311, Bostr.26833s0228, Bostr.5325s0023, Bostr.3279s0011, Bostr.7867s1353, Bostr.2983s0010, Bostr.7305s0052, Bostr.13671s0204, Bostr.29223s0203,
Bostr.0556s0610, Bostr.15774s0137, Bostr.3359s0014, Bostr.25542s0028, Bostr.22157s0153, Bostr.24399s0012, Bostr.18473s0110, Bostr.2902s0105, Bostr.26675s0036, Bostr.13158s0330, Bostr.10040s0058, Bostr.11568s0050, Bostr.20055s0041, Bostr.7128s0438, Bostr.7128s0227, Bostr.24513s0095, Bostr.0697s0037, Bostr.29827s0182, Bostr.3288s0028, Bostr.20129s0417, Bostr.18473s0207, Bostr.26675s0119, Bostr.2618s0051, Bostr.7867s0194, Bostr.9345s0009,
Bostr.13129s0268, Bostr.26326s0069, Bostr.23794s0612, Bostr.20055s0063, Bostr.19424s0779, Bostr.29223s0092, Bostr.18351s0368, Bostr.26959s0062, Bostr.13083s0056, Bostr.30275s0313, Bostr.30275s0181, Bostr.7867s1499, Bostr.7867s1444, Bostr.15654s0062, Bostr.0568s0501, Bostr.19424s0666, Bostr.15774s0023, Bostr.3359s0046, Bostr.6758s0084, Bostr.27991s0013, Bostr.29223s0078, Bostr.9638s0013, Bostr.6251s0153, Bostr.7867s1412, Bostr.10089s0002,
Bostr.7903s0094, Bostr.3288s0173, Bostr.12645s0011, Bostr.23794s0308, Bostr.0568s0025, Bostr.29044s0060, Bostr.15697s0362, Bostr.29827s0006, Bostr.7867s1411, Bostr.23794s0008, Bostr.5942s0001, Bostr.15697s0310, Bostr.25993s0060, Bostr.23794s0259, Bostr.5325s0130, Bostr.26833s0337, Bostr.26527s0194, Bostr.23794s0087, Bostr.25463s0150, Bostr.14352s0001, Bostr.7867s1379, Bostr.10040s0331, Bostr.26833s0848, Bostr.10273s0027, Bostr.7867s1461,
Bostr.7867s0558, Bostr.26527s0403, Bostr.6864s0178, Bostr.3148s0136, Bostr.7128s0681, Bostr.7867s0368, Bostr.26527s0191, Bostr.21738s0001, Bostr.6773s0007, Bostr.27895s0127, Bostr.26833s0753, Bostr.22252s0253, Bostr.0597s0162, Bostr.18473s0287, Bostr.30275s0127, Bostr.3148s0129, Bostr.0568s0534, Bostr.18351s0245, Bostr.29223s0076, Bostr.0556s0220, Bostr.23794s0485, Bostr.29044s0063, Bostr.7867s1016, Bostr.26833s0167, Bostr.13129s0384,
Bostr.0697s0004, Bostr.9600s0036, Bostr.7128s0579, Bostr.22157s0017, Bostr.10199s0033, Bostr.28625s0081, Bostr.0597s0049, Bostr.13129s0225, Bostr.25463s0401, Bostr.10689s0105, Bostr.3053s0022, Bostr.29505s0031, Bostr.8111s0007, Bostr.26833s0857, Bostr.13175s0043, Bostr.19424s0069, Bostr.13158s0229, Bostr.29223s0095, Bostr.7867s1354, Bostr.2618s0052, Bostr.18351s0036, Bostr.19424s0505, Bostr.23794s0804, Bostr.23208s0001, Bostr.6864s0283,
Bostr.15774s0223, Bostr.13404s0012, Bostr.13129s0508, Bostr.7200s0192, Bostr.26527s0168, Bostr.2392s0005, Bostr.29223s0213, Bostr.15774s0107, Bostr.0556s0747, Bostr.25993s0048, Bostr.1460s0216, Bostr.22252s0252, Bostr.29223s0162, Bostr.13671s0153, Bostr.19046s0005, Bostr.0556s0433, Bostr.2902s0104, Bostr.23794s0343, Bostr.26959s0229, Bostr.25993s0576, Bostr.0124s0110, Bostr.13671s0234, Bostr.26833s0787, Bostr.7128s0655, Bostr.7128s0311,
Bostr.29827s0029, Bostr.7867s1532, Bostr.0568s0162, Bostr.23794s0267, Bostr.19424s0894, Bostr.19424s0297, Bostr.7867s0585, Bostr.25219s0024, Bostr.0556s0604, Bostr.10040s0099, Bostr.10089s0001, Bostr.27895s0050, Bostr.12659s0213, Bostr.24513s0120, Bostr.20129s0013, Bostr.15774s0129, Bostr.6864s0058, Bostr.25542s0015, Bostr.13404s0007, Bostr.10689s0093, Bostr.10064s0062, Bostr.13158s0060, Bostr.3288s0070, Bostr.25993s0590, Bostr.11056s0001,
Bostr.10040s0237, Bostr.23794s0260, Bostr.7365s0015, Bostr.3148s0214, Bostr.7867s0542, Bostr.26833s0739, Bostr.8819s0002, Bostr.0556s0523, Bostr.2199s0033, Bostr.15697s0021, Bostr.5325s0017, Bostr.13671s0248, Bostr.12659s0099, Bostr.29827s0162, Bostr.29827s0183, Bostr.26833s0308, Bostr.14547s0031, Bostr.18473s0198, Bostr.17775s0032, Bostr.13175s0001, Bostr.6864s0030, Bostr.0556s0565, Bostr.20505s0155, Bostr.23997s0019, Bostr.6251s0130,
Bostr.0697s0031, Bostr.30057s0072, Bostr.13175s0096, Bostr.13404s0023, Bostr.15697s0283, Bostr.13671s0215, Bostr.23794s0659, Bostr.19424s0633, Bostr.7365s0012, Bostr.20505s0132, Bostr.10180s0003, Bostr.26675s0305, Bostr.3640s0063, Bostr.14419s0009, Bostr.15774s0303, Bostr.1460s0063, Bostr.7128s0030, Bostr.28574s0001, Bostr.7903s0106, Bostr.25993s0009, Bostr.2902s0027, Bostr.13129s0226, Bostr.13671s0341, Bostr.26959s0350, Bostr.25219s0009,
Bostr.5224s0021, Bostr.2902s0057, Bostr.0568s0053, Bostr.26527s0016, Bostr.29223s0209, Bostr.29981s0002, Bostr.7867s0511, Bostr.4824s0005, Bostr.22157s0072, Bostr.3640s0079, Bostr.13404s0039, Bostr.25993s0183, Bostr.28625s0279, Bostr.6864s0036, Bostr.27895s0046, Bostr.26675s0120, Bostr.20129s0425, Bostr.20505s0158, Bostr.29514s0049, Bostr.7867s1371, Bostr.2983s0209, Bostr.25570s0029, Bostr.0597s0140, Bostr.20129s0129, Bostr.7128s0629,
Bostr.20903s0210, Bostr.29827s0169, Bostr.6864s0228, Bostr.26959s0345, Bostr.28794s0015, Bostr.25494s0047, Bostr.7867s0238, Bostr.9345s0041, Bostr.0568s0015, Bostr.25993s0194, Bostr.25993s0280, Bostr.9638s0087, Bostr.25463s0428, Bostr.25542s0016, Bostr.3640s0055, Bostr.27895s0145, Bostr.6864s0088, Bostr.2021s0037, Bostr.30275s0151, Bostr.20505s0100, Bostr.13158s0349, Bostr.10040s0190, Bostr.0568s0180, Bostr.10689s0001, Bostr.7867s0827,
Bostr.26326s0011, Bostr.17775s0013, Bostr.6251s0155, Bostr.2983s0020, Bostr.7903s0107, Bostr.15774s0106, Bostr.20903s0209, Bostr.30275s0285, Bostr.0568s0019, Bostr.26833s0842, Bostr.19424s0354, Bostr.7128s0540, Bostr.13671s0232, Bostr.2902s0121, Bostr.30275s0337, Bostr.18473s0154, Bostr.15774s0136, Bostr.19424s0953, Bostr.7867s0029, Bostr.20129s0003, Bostr.12659s0083, Bostr.0697s0073, Bostr.19427s0053, Bostr.7128s0351, Bostr.8819s0080,
Bostr.2128s0039, Bostr.19424s0664, Bostr.10689s0100, Bostr.7867s0456, Bostr.20129s0004, Bostr.26833s0287, Bostr.3359s0065, Bostr.27991s0079, Bostr.26527s0431, Bostr.26675s0108, Bostr.3640s0014, Bostr.0697s0054, Bostr.26527s0020, Bostr.7867s0506, Bostr.19424s0064, Bostr.1460s0014, Bostr.26833s0110, Bostr.26527s0042, Bostr.25993s0182, Bostr.10199s0165, Bostr.3359s0132, Bostr.25542s0132, Bostr.9638s0093, Bostr.10199s0013, Bostr.24399s0019,
Bostr.7128s0173, Bostr.0568s0372, Bostr.0124s0026, Bostr.26833s0166, Bostr.22157s0134, Bostr.3053s0020, Bostr.27991s0197, Bostr.2570s0110, Bostr.26833s0593, Bostr.6758s0005, Bostr.9638s0072, Bostr.27991s0091, Bostr.10689s0057, Bostr.19424s1098, Bostr.13175s0080, Bostr.22157s0094, Bostr.25219s0438, Bostr.19424s0680, Bostr.25219s0190, Bostr.7867s0970, Bostr.15774s0183, Bostr.1040s0077, Bostr.30057s0018, Bostr.10199s0040, Bostr.7128s0011,
Bostr.26527s0153, Bostr.25993s0328, Bostr.27991s0026, Bostr.29514s0062, Bostr.9638s0057, Bostr.6251s0149, Bostr.19424s0367, Bostr.7128s0156, Bostr.20055s0059, Bostr.5763s0066, Bostr.0556s0746, Bostr.29505s0011, Bostr.15774s0200, Bostr.19424s0457, Bostr.7603s0002, Bostr.12645s0031, Bostr.26959s0148, Bostr.13158s0276

Regulon: Bostr.3288s0110 targets
